One subsystem of EMBL GEMs Photorhabdus temperata subsp thracensis DSM 15199, a genome-scale metabolic model of Photorhabdus temperata subsp thracensis DSM 15199: 14 reactions and 17 genes.
The model file names no subsystems; reactions are grouped by the subsystem or pathway that their identifiers have in BiGG, VMH, KEGG or MetaCyc, so a group may be only a fragment of its pathway.

reaction | equation | compartment | EC | gene rule | PMID
Phosphoribosylpyrophosphate synthetase | ATP + Alpha-D-Ribose 5-phosphate <=> AMP + H+ + 5-Phospho-alpha-D-ribose 1-diphosphate | cytosol | 2.7.6.1 | WP_071789485.1 | -
ATP phosphoribosyltransferase | ATP + 5-Phospho-alpha-D-ribose 1-diphosphate => Diphosphate + 1-(5-Phosphoribosyl)-ATP | cytosol | 2.4.2.17 | WP_046975632.1 | -
Phosphoribosyl-ATP pyrophosphatase | H2O + 1-(5-Phosphoribosyl)-ATP => H+ + Diphosphate + 1-(5-Phosphoribosyl)-AMP | cytosol | 3.6.1.31 | WP_046975625.1 | -
Phosphoribosyl-AMP cyclohydrolase | H2O + 1-(5-Phosphoribosyl)-AMP => 1-(5-Phosphoribosyl)-5-[(5-phosphoribosylamino)methylideneamino]imidazole-4-carboxamide | cytosol | 3.5.4.19 | WP_046975625.1 | -
1-(5-phosphoribosyl)-5-[(5-phosphoribosylamino)methylideneamino)imidazole-4-carboxamide isomerase | 1-(5-Phosphoribosyl)-5-[(5-phosphoribosylamino)methylideneamino]imidazole-4-carboxamide <=> 5-[(5-phospho-1-deoxyribulos-1-ylamino)methylideneamino]-1-(5-phosphoribosyl)imidazole-4-carboxamide | cytosol | 5.3.1.16 | WP_046974030.1 or WP_046975627.1 | -
Imidazole-glycerol-3-phosphate synthase | L-Glutamine + 5-[(5-phospho-1-deoxyribulos-1-ylamino)methylideneamino]-1-(5-phosphoribosyl)imidazole-4-carboxamide => 5-Amino-1-(5-Phospho-D-ribosyl)imidazole-4-carboxamide + D-erythro-1-(Imidazol-4-yl)glycerol 3-phosphate + L-Glutamate + H+ | cytosol | 4.1.3.- | WP_046974519.1 or WP_046974520.1 or (WP_046974519.1 and WP_046974520.1) or (WP_046975626.1 and WP_046975628.1) | -
Imidazoleglycerol-phosphate dehydratase | D-erythro-1-(Imidazol-4-yl)glycerol 3-phosphate => H2O + 3-(Imidazol-4-yl)-2-oxopropyl phosphate | cytosol | 4.2.1.19 | WP_046975629.1 | -
Histidinol-phosphate transaminase | L-Glutamate + 3-(Imidazol-4-yl)-2-oxopropyl phosphate => 2-Oxoglutarate + L-Histidinol phosphate | cytosol | 2.6.1.9 | WP_046975630.1 | -
Histidinol-phosphatase | H2O + L-Histidinol phosphate => L-Histidinol + Phosphate | cytosol | 3.1.3.15 | WP_046975629.1 | -
Histidinol dehydrogenase | H2O + L-Histidinol + 2 Nicotinamide adenine dinucleotide => 3 H+ + L-Histidine + 2 Nicotinamide adenine dinucleotide - reduced | cytosol | 1.1.1.23 | WP_046975631.1 | -
Histidase r | L-Histidine => Ammonium + Urocanate | cytosol | 4.3.1.3 | WP_046973535.1 or WP_046976259.1 | -
Urocanase | H2O + Urocanate => 4-Imidazolone-5-propanoate | cytosol | 4.2.1.49 | WP_046973536.1 | -
Imidazolonepropionase | H2O + 4-Imidazolone-5-propanoate => H+ + N-Formimidoyl-L-glutamate | cytosol | 3.5.2.7 | WP_046973539.1 | -
Formimidoylglutamase | H+ + H2O + N-Formimidoyl-L-glutamate => L-Glutamate + Formamide | cytosol | 3.5.3.8 | WP_046973538.1 | -

Subsystem: Histidine metabolism